γ-glutamyl cycle (plant pathway)

Organism: Zea mays Tzi8
Source: MaizeGDB_E2P2_Tzi8 E2P2 pathway table (computationally predicted pathway/genome database)

Identifier: PWYQT-4470
Synonyms: glutathione metabolism; GSH metabolism
Pathway class: γ-Glutamyl Cycles
Linked pathways: glutathione -> glutathione biosynthesis
Evidence in the reference record: experimental
References: PMID 16660609, 7937837, 1112810, 18768907

Summary (from the reference record of this pathway):
General background: Glutathione plays many important roles in plants. It helps maintain redox homeostasis, protects against photosynthetically-generated hydrogen peroxide, aids in the sequestration of xenobiotics and heavy metals, participates in cell cycle regulation, and contributes to the amino acid pools [PMID 18768907]. There is evidence that plants and animals share many similar enzymes involved in glutathione metabolism, however, they appear to employ these enzymes differently [PMID 18768907].

About the pathway: This pathway was identified in plants many years after the discovery of the γ-glutamyl cycle pathway. There are a few important differences that distinguish this pathway. First of all, it appears to occur within the cell and may not require the import of compounds from the extracellular space. Second, the γ-glutamyl cyclotransferase(s) in the plant pathway seem to act directly on glutathione, γ-glutamylcysteine, or other γ-glutamyl conjugates, so it does not require the activity of γ-glutamyl transpeptidases [PMID 18768907]. Glutathione is likely to be the primary target of GGC activity in Arabidopsis because γ-glutamylcysteine is present at much lower levels in cells and its concentration does not seem to strongly affect 5OP synthesis [PMID 18768907].

Many of the later steps of the pathway are conserved between the γ-glutamyl cycle variant and this pathway.

First, 5-oxoprolinase (5OPase) produces 5-oxoproline [PMID 18768907]. Similar experiments from other plants also confirm the presence of these enzymatic activities [PMID 7445678] [PMID 16660609] [PMID 11302195]. The final steps to close the cycle are carried out by glutamate-cysteine ligase and glutathione-synthase. The formation of the amide linkage between cysteine and glutamate is catalyzed by the glutamate-cysteine ligase; the reaction has been regarded as rate-limiting step in the formation of glutathione and was characterized in Arabidopsis thaliana [PMID 1112810] [PMID 7937837]. Glutathione synthetase is a physiological dimer and catalyzes the ATP-dependent conversion of L-γ-glutamylcysteine to glutathione. The enzyme has been found and characterized in Arabidopsis confirming its molecular function by recombinant expressed protein and functional complementation of glutathione synthase deficient heterologous organisms [PMID 8612643] [PMID 8914526] [PMID 15302873].

Interestingly, this pathway, and more specifically, 5OP, may be a significant contributor to glutamate pools in the leaves, flowers, and siliques (but not roots) of Arabidopsis plants [PMID 18768907].

Reactions in order:
1. glutathione => 5-oxo-L-proline + L-cysteinylglycine (RXNQT-4304)
   no enzyme is linked to this step in the database
   follows step 5
2. L-cysteinylglycine + H2O => L-cysteine + glycine (EC 3.4.13.18; RXN-6622)
   no enzyme is linked to this step in the database
3. 5-oxo-L-proline + 2 H2O + ATP => H+ + L-glutamate + phosphate + ADP (EC 3.5.2.9; 5-OXOPROLINASE-ATP-HYDROLYSING-RXN)
   enzyme: 5-oxoprolinase (ATP-hydrolyzing), encoded by Zm00042ab021500
   follows step 1, 7
4. L-glutamate + L-cysteine + ATP => γ-L-glutamyl-L-cysteine + ADP + phosphate + H+ (EC 6.3.2.2; GLUTCYSLIG-RXN)
   enzyme: glutamate--cysteine ligase, encoded by Zm00042ab245860, Zm00042ab276960, Zm00042ab371790
   follows step 2
5. glycine + γ-L-glutamyl-L-cysteine + ATP => glutathione + ADP + phosphate + H+ (EC 6.3.2.3; GLUTATHIONE-SYN-RXN)
   enzyme: glutathione synthase, encoded by Zm00042ab118390, Zm00042ab142140
6. glutathione => γ-L-glutamyl-L-cysteine (RXNQT-4306)
   no enzyme is linked to this step in the database
7. γ-L-glutamyl-L-cysteine => 5-oxo-L-proline (RXNQT-4305)
   no enzyme is linked to this step in the database

Genes (6): Zm00042ab021500, Zm00042ab245860, Zm00042ab276960, Zm00042ab371790, Zm00042ab118390, Zm00042ab142140
